Pathway: Nucleocytoplasmic transport - Xiphophorus hellerii (green swordtail)
KEGG pathway xhe03013
Organism: Xiphophorus hellerii (green swordtail) (Eukaryotes > Animals > Fishes > other Teleostei)
Genes are placed on KEGG's reference pathway by orthology. The organism may not use every step.
Class: Genetic Information Processing > Translation

Genes
eef1a1l3 (116711642): elongation factor 1-alpha-like [K03231]
eef1a1a (116713107): elongation factor 1-alpha 1-like [K03231]
116719987: elongation factor 1-alpha 1 [K03231]
116731907: elongation factor 1-alpha [K03231]
116731908: elongation factor 1-alpha [K03231]
senp2 (116708887): sentrin-specific protease 2-like [K03345; EC 3.4.22.68]
nmd3 (116708291): 60S ribosomal export protein NMD3 [K07562]
ran (116713994): GTP-binding nuclear protein Ran [K07936]
116721348: nucleoprotein TPR-like isoform X1 [K09291]
tprb (116726431): LOW QUALITY PROTEIN: nucleoprotein TPR [K09291]
ube2ib (116727745): SUMO-conjugating enzyme UBC9 [K10577]
116735887: SUMO-conjugating enzyme UBC9-like [K10577]
sumo3a (116709140): small ubiquitin-related modifier 3 [K12160]
sumo1 (116715805): small ubiquitin-related modifier 1 [K12160]
sumo2a (116720341): small ubiquitin-related modifier 2-like [K12160]
sumo3b (116722487): small ubiquitin-related modifier 3 [K12160]
sumo2 (116735186): small ubiquitin-related modifier 2 [K12160]
ranbp2 (116723417): E3 SUMO-protein ligase RanBP2-like isoform X1 [K12172; EC 2.3.2.-]
acin1a (116721541): apoptotic chromatin condensation inducer in the nucleus-like isoform X1 [K12875]
acin1b (116732127): apoptotic chromatin condensation inducer in the nucleus-like [K12875]
rbm8a (116717842): RNA-binding protein 8A isoform X1 [K12876]
magoh (116726164): protein mago nashi homolog [K12877]
thoc1 (116721524): THO complex subunit 1 isoform X1 [K12878]
thoc2 (116728159): THO complex subunit 2 isoform X1 [K12879]
thoc3 (116715049): THO complex subunit 3 [K12880]
116720493: THO complex subunit 4-like isoform X1 [K12881]
alyref (116735660): THO complex subunit 4-like isoform X1 [K12881]
ncbp1 (116714634): nuclear cap-binding protein subunit 1 [K12882]
ncbp2 (116716462): nuclear cap-binding protein subunit 2 [K12883]
eif4a3 (116720183): eukaryotic initiation factor 4A-III [K13025; EC 5.6.2.7]
pnn (116708880): pinin [K13114]
snupn (116707750): snurportin-1 [K13151]
srrm1 (116709274): serine/arginine repetitive matrix protein 1 isoform X1 [K13171]
thoc5 (116729431): THO complex subunit 5 homolog [K13174]
thoc6 (116736250): THO complex subunit 6 homolog [K13175]
thoc7 (116710578): THO complex subunit 7 homolog [K13176]
sec13 (116710895): protein SEC13 homolog [K14004]
nxf1a (116714668): nuclear RNA export factor 1 [K14284]
nxt2 (116714308): NTF2-related export protein 2 [K14285]
xpot (116736453): exportin-T [K14288]
xpo5 (116713708): exportin-5 [K14289]
xpo1b (116713168): exportin-1 isoform X1 [K14290]
xpo1a (116720396): exportin-1-like [K14290]
kpnb1 (116735672): importin subunit beta-1 [K14293]
pym1 (116714164): partner of Y14 and mago [K14294]
nup50 (116736611): nuclear pore complex protein Nup50 [K14295]
nup153 (116730827): nuclear pore complex protein Nup153 isoform X1 [K14296]
nup98 (116728157): nuclear pore complex protein Nup98-Nup96 [K14297]
rae1 (116710294): mRNA export factor isoform X1 [K14298]
seh1l (116717088): nucleoporin SEH1 isoform X1 [K14299]
nup133 (116720225): nuclear pore complex protein Nup133 isoform X1 [K14300]
nup107 (116736904): nuclear pore complex protein Nup107 [K14301]
nup37 (116737024): nucleoporin Nup37 isoform X1 [K14302]
116711009: LOW QUALITY PROTEIN: nuclear pore complex protein Nup160-like [K14303]
nup160 (116735599): nuclear pore complex protein Nup160 [K14303]
nup85 (116735182): nuclear pore complex protein Nup85 [K14304]
nup43 (116733982): nucleoporin Nup43 [K14305]
nup62l (116723062): nuclear pore glycoprotein p62 [K14306]
nup58 (116711814): LOW QUALITY PROTEIN: nucleoporin p58/p45 [K14307]
nup54 (116724096): nucleoporin p54 isoform X1 [K14308]
nup93 (116708446): nuclear pore complex protein Nup93 isoform X1 [K14309]
nup205 (116730425): nuclear pore complex protein Nup205 [K14310]
nup188 (116725015): nucleoporin NUP188 homolog isoform X1 [K14311]
nup155 (116724833): nuclear pore complex protein Nup155 [K14312]
nup35 (116723715): nucleoporin NUP35 [K14313]
nup210 (116719354): nuclear pore membrane glycoprotein 210 [K14314]
ndc1 (116721815): nucleoporin NDC1 isoform X1 [K14315]
pom121 (116728428): nuclear envelope pore membrane protein POM 121-like [K14316]
nup214 (116724212): nuclear pore complex protein Nup214 isoform X1 [K14317]
nup88 (116708067): nuclear pore complex protein Nup88 [K14318]
rangap1b (116726821): ran GTPase-activating protein 1-like [K14319]
rangap1a (116736201): ran GTPase-activating protein 1 isoform X1 [K14319]
aaas (116727248): aladin isoform X1 [K14320]
nup42 (116730722): nucleoporin NUP42 isoform X1 [K14321]
casc3 (116735810): protein CASC3 [K14323]
116715941: histone deacetylase complex subunit SAP18 [K14324]
116723689: histone deacetylase complex subunit SAP18-like [K14324]
rnps1 (116735840): RNA-binding protein with serine-rich domain 1 [K14325]
116721258: regulator of nonsense transcripts 1-like isoform X1 [K14326; EC 5.6.2.5, 5.6.2.3]
upf1 (116725133): regulator of nonsense transcripts 1 isoform X1 [K14326; EC 5.6.2.5, 5.6.2.3]
upf2 (116736840): regulator of nonsense transcripts 2 isoform X1 [K14327]
upf3b (116714147): regulator of nonsense transcripts 3B [K14328]
upf3a (116722820): regulator of nonsense transcripts 3A-like isoform X1 [K14328]
kpna6 (116730852): importin subunit alpha-7 [K15042]
116719749: importin subunit alpha-1-like [K15043]
116720585: importin subunit alpha-5-like [K15043]
kpna2 (116735344): importin subunit alpha-1-like [K15043]
tnpo3 (116736564): transportin-3 [K15436]
cse1l (116710862): exportin-2 [K18423]
xpo7 (116724266): exportin-7 [K18460]
116710488: ATP-dependent RNA helicase DDX19B [K18655; EC 5.6.2.7]
ddx19a (116723250): ATP-dependent RNA helicase DDX19B-like [K18655; EC 5.6.2.7]
gle1 (116730413): nucleoporin GLE1 [K18723]
tnpo2b (116720040): transportin-2 [K18727]
116735634: transportin-2-like isoform X1 [K18727]
tnpo1 (116724870): transportin-1 [K18752]
ipo8 (116737093): importin-8 isoform X1 [K18755]
ipo4 (116711571): importin-4 [K20221]
116712252: importin-4 [K20221]
ipo5 (116716110): importin-5 [K20222]
ipo7 (116718548): importin-7 [K20223]
ipo9 (116711260): importin-9 [K20224]
tmem33 (116714444): transmembrane protein 33 [K20724]
kpna4 (116708289): importin subunit alpha-4/3 [K23583]
kpna3 (116723434): importin subunit alpha-4/3 [K23583]
kpna1 (116711724): importin subunit alpha-5-like [K23940]
ahctf1 (116718721): protein ELYS [K25129]
ipo11 (116729998): importin-11 [K25201]
xpo4 (116723626): exportin-4 [K25203]
xpo6 (116735247): exportin-6 [K25204]
